# RNA degradation - Azorhizobium caulinodans
KEGG pathway azc03018
Organism: Azorhizobium caulinodans (Prokaryotes > Bacteria > Alphaproteobacteria > Azorhizobium)
The steps and any description are KEGG's general ones. This genome's genes are matched to them by orthology.
Class: Genetic Information Processing > Folding, sorting and degradation

[Genes]
- AZC_4090: invasion protein A [K08311; EC 3.6.1.-]
- AZC_3627: ribonuclease E and G [K08300; EC 3.1.26.12]
- AZC_3061: enolase [K01689; EC 4.2.1.11]
- AZC_0063: polyribonucleotide nucleotidyltransferase [K00962; EC 2.7.7.8]
- AZC_2366: helicase [K11927; EC 5.6.2.7]
- AZC_1859: 3'-5' exoribonuclease [K12573; EC 3.1.13.1]
- AZC_3123: putative DEAD-box protein [K05592; EC 5.6.2.7]
- recQ (AZC_2842): ATP-dependent DNA helicase [K03654; EC 5.6.2.4]
- rho (AZC_4715): transcription termination factor protein [K03628]
- AZC_1683: putative hydrolase of the metallo-beta-lactamase superfamily [K12574; EC 3.1.-.-]
- dnaK (AZC_0690): chaperone protein [K04043]
- AZC_2312: chaperonin [K04077; EC 5.6.1.7]
- AZC_0424: chaperonin [K04077; EC 5.6.1.7]
- AZC_3080: protein hfq [K03666]
- AZC_3666: polyphosphate kinase [K00937; EC 2.7.4.1]
- AZC_3505: putative poly(A) polymerase [K00970; EC 2.7.7.19]
